Organism: Arabidopsis thaliana. PlantSEED functional roles with their genes and reactions.

Xyloglucan galactosyltransferase [golgi]
  genes: MUR3 (AT2G20370)
  UDP-galactose + Xyloglucans-Xylose <=> UDP + Xyloglucans-Galactose-3
XXLG xyloglucan galactosyltransferase [cytosol]
  genes: none assigned
  UDP-galactose + Xyloglucans-Galactose-3 <=> UDP + Xyloglucans-Galactose-23
Galactoside 2-alpha-L-fucosyltransferase (EC 2.4.1.69) [golgi, cytosol]
  genes: FT1 (AT2G03220)
  GUANOSINE_DIPHOSPHATE_FUCOSE + Xyloglucans-Galactose-23 <=> GDP + H+ + XLFG-Xyloglucans

PlantSEED subsystem: Xyloglucan biosynthesis.
Class: Cell wall
MetaCyc pathways covered: xyloglucan biosynthesis